Oxidative Phosphorylation in Chryseobacterium piperi CTM
Subsystem of EMBL GEMs Chryseobacterium piperi CTM, a genome-scale metabolic model of Chryseobacterium piperi CTM. It holds 16 reactions and 14 genes.
The model file names no subsystems; reactions are grouped by the subsystem or pathway that their identifiers have in BiGG, VMH, KEGG or MetaCyc, so a group may be only a fragment of its pathway.

- Glycerol 3-phosphate + Ubiquinone-8 => Dihydroxyacetone phosphate + Ubiquinol-8 in the cytosol. Glycerol-3-phosphate dehydrogenase (ubiquinone-8), encoded by WP_034681297.1.
- Glycerol 3-phosphate + Menaquinone 8 => Dihydroxyacetone phosphate + Menaquinol 8 in the cytosol. Glycerol-3-phosphate dehydrogenase (menaquinone-8), encoded by WP_034681297.1.
- Ubiquinone-8 [cytosol] + D-Glucose [periplasm] + H2O [periplasm] => Ubiquinol-8 [cytosol] + D-Gluconate [periplasm] + H+ [periplasm]. Glucose dehydrogenase (ubiquinone-8 as acceptor) (periplasm), encoded by WP_034681649.1.
- D-Lactate + Ubiquinone-8 => Pyruvate + Ubiquinol-8 in the cytosol. D-lactate dehydrogenase, no gene assigned.
- H2O + Pyruvate + Ubiquinone-8 => Acetate + CO2 + Ubiquinol-8 in the cytosol. Pyruvate oxidase, encoded by WP_034681444.1.
- H+ + Menaquinone 8 + NADH => Menaquinol 8 + NAD+ in the cytosol. NADH dehydrogenase (menaquinone-8 & 0 protons), encoded by WP_034682535.1 or WP_034686560.1.
- H+ + NADH + Ubiquinone-8 => NAD+ + Ubiquinol-8 in the cytosol. NADH dehydrogenase (ubiquinone-8 ), encoded by WP_034686560.1.
- H+ + NADPH + Ubiquinone-8 => NADP+ + Ubiquinol-8 in the cytosol. NADPH Quinone Reductase (Ubiquinone-8), encoded by WP_034681227.1 or WP_034687815.1.
- H+ + Menaquinone 8 + NADPH => Menaquinol 8 + NADP+ in the cytosol. NADPH Quinone Reductase (Menaquinone-8), encoded by WP_034681227.1 or WP_034682535.1.
- 5 H+ + 3 NADH + Nitrite => 2 H2O + 3 NAD+ + Ammonium in the cytosol. Nitrite Reductase (NADH) (EC 1.7.1.4), no gene assigned.
- H+ + NADPH + Ubiquinone => NADP+ + Ubiquinol in the cytosol. QRr, encoded by WP_034682529.1.
- H+ + NADPH + Oxidized thioredoxin => NADP+ + Reduced thioredoxin in the cytosol. Thioredoxin reductase (NADPH) (EC 1.8.1.9), encoded by WP_034682573.1 or WP_034683096.1 or WP_034684267.1 or WP_034686395.1 or WP_034687245.1 or (WP_034682284.1 and WP_034683096.1) or (WP_034683096.1 and WP_034684267.1) or (WP_034683096.1 and WP_034687245.1).
- 2-Demethylmenaquinone 8 + Glycerol 3-phosphate => 2-Demethylmenaquinol 8 + Dihydroxyacetone phosphate in the cytosol. Glycerol-3-phosphate dehydrogenase (demethylmenaquinone-8) (EC 1.1.99.5), encoded by WP_034681297.1.
- 2-Demethylmenaquinol 8 [cytosol] + 2 H+ [periplasm] + Thiosulfate [periplasm] => 2-Demethylmenaquinone 8 [cytosol] + 2 H+ [cytosol] + Hydrogen sulfide [periplasm] + Sulfite [periplasm]. Thiosulfate Dehydrogenase Demethylmenaquinol 8  periplasm, no gene assigned.
- 2-Demethylmenaquinone 8 + H+ + NADH => 2-Demethylmenaquinol 8 + NAD+ in the cytosol. NADH dehydrogenase (demethylmenaquinone-8 & 0 protons), encoded by WP_034686560.1.
- 2-Demethylmenaquinone 8 + H+ + NADPH => 2-Demethylmenaquinol 8 + NADP+ in the cytosol. NADPH Quinone Reductase (2-Demethylmenaquinone-8), encoded by WP_034681227.1.